Pathway: Terpenoid backbone biosynthesis - Cucumis sativus (cucumber)
KEGG pathway csv00900
Organism: Cucumis sativus (cucumber) (Eukaryotes > Plants > Eudicots > Cucumber family)
The steps and any description are KEGG's general ones. This genome's genes are matched to them by orthology.
Class: Metabolism > Metabolism of terpenoids and polyketides

Terpenoids, also known as isoprenoids, are a large class of natural products consisting of isoprene (C5) units. There are two biosynthetic pathways, the mevalonate pathway and the non-mevalonate pathway or the MEP/DOXP pathway, for the terpenoid building blocks: isopentenyl diphosphate (IPP) and dimethylallyl diphosphate (DMAPP). The action of prenyltransferases then generates higher-order building blocks: geranyl diphosphate (GPP), farsenyl diphosphate (FPP), and geranylgeranyl diphosphate (GGPP), which are the precursors of monoterpenoids (C10), sesquiterpenoids (C15), and diterpenoids (C20), respectively. Condensation of these building blocks gives rise to the precursors of sterols (C30) and carotenoids (C40). The MEP/DOXP pathway is absent in higher animals and fungi, but in green plants the MEP/DOXP and mevalonate pathways co-exist in separate cellular compartments. The MEP/DOXP pathway, operating in the plastids, is responsible for the formation of essential oil monoterpenes and linalyl acetate, some sesquiterpenes, diterpenes, and carotenoids and phytol. The mevalonate pathway, operating in the cytosol, gives rise to triterpenes, sterols, and most sesquiterpenes.

C5 isoprenoid biosynthesis, non-mevalonate pathway (module M00096, complete in this genome)
1. D-Glyceraldehyde 3-phosphate + Pyruvate <=> 1-Deoxy-D-xylulose 5-phosphate. Pyruvate + D-Glyceraldehyde 3-phosphate <=> 1-Deoxy-D-xylulose 5-phosphate + CO2 (R05636, EC 2.2.1.7). Catalysed by 1-deoxy-D-xylulose-5-phosphate synthase: 101207760, 101214927, 101218190, 101220427.
2. 1-Deoxy-D-xylulose 5-phosphate => 2-C-Methyl-D-erythritol 4-phosphate. 2-C-Methyl-D-erythritol 4-phosphate + NADP+ <=> 1-Deoxy-D-xylulose 5-phosphate + NADPH + H+ (R05688, EC 1.1.1.267). Catalysed by 1-deoxy-D-xylulose-5-phosphate reductoisomerase: 101207716.
3. 2-C-Methyl-D-erythritol 4-phosphate => 4-(Cytidine 5'-diphospho)-2-C-methyl-D-erythritol. 2-C-Methyl-D-erythritol 4-phosphate + CTP <=> 4-(Cytidine 5'-diphospho)-2-C-methyl-D-erythritol + Diphosphate (R05633, EC 2.7.7.60). Catalysed by 2-C-methyl-D-erythritol 4-phosphate cytidylyltransferase: 101212112.
4. 4-(Cytidine 5'-diphospho)-2-C-methyl-D-erythritol => 2-Phospho-4-(cytidine 5'-diphospho)-2-C-methyl-D-erythritol. 4-(Cytidine 5'-diphospho)-2-C-methyl-D-erythritol + ATP <=> 2-Phospho-4-(cytidine 5'-diphospho)-2-C-methyl-D-erythritol + ADP (R05634, EC 2.7.1.148). Catalysed by 4-diphosphocytidyl-2-C-methyl-D-erythritol kinase: 101221308.
5. 2-Phospho-4-(cytidine 5'-diphospho)-2-C-methyl-D-erythritol => 2-C-Methyl-D-erythritol 2,4-cyclodiphosphate. 2-Phospho-4-(cytidine 5'-diphospho)-2-C-methyl-D-erythritol <=> 2-C-Methyl-D-erythritol 2,4-cyclodiphosphate + CMP (R05637, EC 4.6.1.12). Catalysed by 2-C-methyl-D-erythritol 2,4-cyclodiphosphate synthase: 101212970.
6. 2-C-Methyl-D-erythritol 2,4-cyclodiphosphate => 1-Hydroxy-2-methyl-2-butenyl 4-diphosphate. 2-C-Methyl-D-erythritol 2,4-cyclodiphosphate + 2 Reduced ferredoxin <=> 1-Hydroxy-2-methyl-2-butenyl 4-diphosphate + H2O + 2 Oxidized ferredoxin (R08689, EC 1.17.7.1). Catalysed by (E)-4-hydroxy-3-methylbut-2-enyl-diphosphate synthase: 101214344. Alternatively: 1-Hydroxy-2-methyl-2-butenyl 4-diphosphate + H2O + Oxidized flavodoxin <=> 2-C-Methyl-D-erythritol 2,4-cyclodiphosphate + Reduced flavodoxin (R10859, EC 1.17.7.3). Catalysed by (E)-4-hydroxy-3-methylbut-2-enyl-diphosphate synthase: 101214344.
7. 1-Hydroxy-2-methyl-2-butenyl 4-diphosphate => Isopentenyl diphosphate. 1-Hydroxy-2-methyl-2-butenyl 4-diphosphate + 2 Reduced ferredoxin + 2 H+ <=> Isopentenyl diphosphate + 2 Oxidized ferredoxin + H2O (R05884, EC 1.17.7.4). Catalysed by 4-hydroxy-3-methylbut-2-en-1-yl diphosphate reductase: 101205824, 101212295.
8. Isopentenyl diphosphate <=> Dimethylallyl diphosphate (R01123, EC 5.3.3.2). Catalysed by isopentenyl-diphosphate Delta-isomerase: 101208431, 101209923.

C5 isoprenoid biosynthesis, mevalonate pathway (module M00095, complete in this genome)
1. Acetyl-CoA <=> Acetoacetyl-CoA. 2 Acetyl-CoA <=> CoA + Acetoacetyl-CoA (R00238, EC 2.3.1.9). Catalysed by acetyl-CoA C-acetyltransferase: 101212707, 101214645.
2. Acetoacetyl-CoA + Acetyl-CoA => (S)-3-Hydroxy-3-methylglutaryl-CoA. (S)-3-Hydroxy-3-methylglutaryl-CoA + CoA <=> Acetyl-CoA + H2O + Acetoacetyl-CoA (R01978, EC 2.3.3.10). Catalysed by hydroxymethylglutaryl-CoA synthase: 101208259.
3. (S)-3-Hydroxy-3-methylglutaryl-CoA => (R)-Mevalonate. (R)-Mevalonate + CoA + 2 NADP+ <=> (S)-3-Hydroxy-3-methylglutaryl-CoA + 2 NADPH + 2 H+ (R02082, EC 1.1.1.34). Catalysed by hydroxymethylglutaryl-CoA reductase (NADPH): 101210779, 101213994, 101219178.
4. (R)-Mevalonate => (R)-5-Phosphomevalonate. ATP + (R)-Mevalonate <=> ADP + (R)-5-Phosphomevalonate (R02245, EC 2.7.1.36). Catalysed by mevalonate kinase: 101211331.
5. (R)-5-Phosphomevalonate => (R)-5-Diphosphomevalonate. ATP + (R)-5-Phosphomevalonate <=> ADP + (R)-5-Diphosphomevalonate (R03245, EC 2.7.4.2). Catalysed by phosphomevalonate kinase: 101214936.
6. (R)-5-Diphosphomevalonate => Isopentenyl diphosphate. ATP + (R)-5-Diphosphomevalonate <=> ADP + Orthophosphate + Isopentenyl diphosphate + CO2 (R01121, EC 4.1.1.33). Catalysed by diphosphomevalonate decarboxylase: 101210057.
7. Isopentenyl diphosphate <=> Dimethylallyl diphosphate. Reaction R01123 (101208431, 101209923), as in step 8 of module M00096.

C10-C20 isoprenoid biosynthesis, bacteria (module M00364, complete in this genome)
1. Dimethylallyl diphosphate + Isopentenyl diphosphate => Geranyl diphosphate. Dimethylallyl diphosphate + Isopentenyl diphosphate <=> Diphosphate + Geranyl diphosphate (R01658, EC 2.5.1.1). Catalysed by farnesyl diphosphate synthase: 101210090, 101217388; geranylgeranyl diphosphate synthase, type II: 101203974, 101204450, 101209799, 101213533; geranyl diphosphate synthase: 101213567.
2. Geranyl diphosphate + Isopentenyl diphosphate => trans,trans-Farnesyl diphosphate. Geranyl diphosphate + Isopentenyl diphosphate <=> Diphosphate + trans,trans-Farnesyl diphosphate (R02003, EC 2.5.1.10). Catalysed by farnesyl diphosphate synthase: 101210090, 101217388; geranylgeranyl diphosphate synthase, type II: 101203974, 101204450, 101209799, 101213533.
3. trans,trans-Farnesyl diphosphate + Isopentenyl diphosphate => Geranylgeranyl diphosphate. trans,trans-Farnesyl diphosphate + Isopentenyl diphosphate <=> Diphosphate + Geranylgeranyl diphosphate (R02061, EC 2.5.1.29). Catalysed by geranylgeranyl diphosphate synthase, type II: 101203974, 101204450, 101209799, 101213533.

Further reactions
  Isopentenyl phosphate => Isopentenyl diphosphate. ATP + Isopentenyl phosphate <=> ADP + Isopentenyl diphosphate (R10093, EC 2.7.4.26). Catalysed by isopentenyl phosphate kinase: 101216243.
  1-Hydroxy-2-methyl-2-butenyl 4-diphosphate => Dimethylallyl diphosphate. Dimethylallyl diphosphate + 2 Oxidized ferredoxin + H2O <=> 1-Hydroxy-2-methyl-2-butenyl 4-diphosphate + 2 Reduced ferredoxin + 2 H+ (R08210, EC 1.17.7.4). Catalysed by 4-hydroxy-3-methylbut-2-en-1-yl diphosphate reductase: 101205824, 101212295.
  Geranyl diphosphate => all-trans-Nonaprenyl diphosphate. Geranyl diphosphate + 7 Isopentenyl diphosphate <=> all-trans-Nonaprenyl diphosphate + 7 Diphosphate (R09250, EC 2.5.1.84). Catalysed by all-trans-nonaprenyl-diphosphate synthase: 101214140.
  trans,trans-Farnesyl diphosphate => ditrans,polycis-Polyprenyl diphosphate. trans,trans-Farnesyl diphosphate + n Isopentenyl diphosphate <=> ditrans,polycis-Polyprenyl diphosphate + n Diphosphate (R05556, EC 2.5.1.87). Catalysed by ditrans,polycis-polyprenyl diphosphate synthase: 101205649, 101206217, 101219590.
  (2E,6E)-Farnesol => trans,trans-Farnesyl phosphate. (2E,6E)-Farnesol + CTP <=> trans,trans-Farnesyl phosphate + CDP (R09849, EC 2.7.1.216). Catalysed by farnesol kinase: 101220953.
  trans,trans-Farnesyl diphosphate => S-Farnesyl protein. trans,trans-Farnesyl diphosphate + Protein-cysteine <=> S-Farnesyl protein + Diphosphate (R09844, EC 2.5.1.58). Catalysed by protein farnesyltransferase subunit beta: 101213752; protein farnesyltransferase/geranylgeranyltransferase type-1 subunit alpha: 101212104.
  S-Farnesyl protein => Protein C-terminal S-farnesyl-L-cysteine. S-Farnesyl protein + H2O <=> Protein C-terminal S-farnesyl-L-cysteine + Peptide (R09845, EC 3.4.24.84). Catalysed by STE24 endopeptidase: 101219049; intramembrane prenyl-peptidase: 101206885.
  Protein C-terminal S-farnesyl-L-cysteine => Protein C-terminal S-farnesyl-L-cysteine methyl ester. S-Adenosyl-L-methionine + Protein C-terminal S-farnesyl-L-cysteine <=> S-Adenosyl-L-homocysteine + Protein C-terminal S-farnesyl-L-cysteine methyl ester (R04496, EC 2.1.1.100). Catalysed by protein-S-isoprenylcysteine O-methyltransferase: 101223195.
  Protein C-terminal S-farnesyl-L-cysteine methyl ester => Protein C-terminal S-farnesyl-L-cysteine. Protein C-terminal S-farnesyl-L-cysteine + Methanol <=> Protein C-terminal S-farnesyl-L-cysteine methyl ester + H2O (R09846, EC 3.1.1.-). Catalysed by prenylcysteine alpha-carboxyl methylesterase: 101206426, 101206540, 101213470.
  Farnesylcysteine => 2-trans,6-trans-Farnesal. Farnesylcysteine + Oxygen + H2O <=> 2-trans,6-trans-Farnesal + L-Cysteine + Hydrogen peroxide (R09562, EC 1.8.3.5, 1.8.3.6). Catalysed by prenylcysteine oxidase / farnesylcysteine lyase: 101215055.
  (2E,6E)-Farnesol <=> 2-trans,6-trans-Farnesal. (2E,6E)-Farnesol + NAD+ <=> 2-trans,6-trans-Farnesal + NADH + H+ (R10412, EC 1.1.1.354). Catalysed by NAD+-dependent farnesol dehydrogenase: 101223178.
  Geranylgeranyl diphosphate => Phytyl diphosphate. Geranylgeranyl diphosphate + 3 H+ + 3 NADPH <=> Phytyl diphosphate + 3 NADP+ (R02063, EC 1.3.1.83). Catalysed by geranylgeranyl diphosphate/geranylgeranyl-bacteriochlorophyllide a reductase: 101221755, 105435233.
  Geranylgeranyl diphosphate => all-trans-Nonaprenyl diphosphate. Geranylgeranyl diphosphate + 5 Isopentenyl diphosphate <=> all-trans-Nonaprenyl diphosphate + 5 Diphosphate (R09251, EC 2.5.1.85). Catalysed by all-trans-nonaprenyl-diphosphate synthase: 101214140.

Compounds on the reference map, across all species
Pyruvate; Acetyl-CoA; D-Glyceraldehyde 3-phosphate; Isopentenyl diphosphate; Dimethylallyl diphosphate; Acetoacetyl-CoA; Geranyl diphosphate; Geranylgeranyl diphosphate; (S)-3-Hydroxy-3-methylglutaryl-CoA; (R)-Mevalonate; trans,trans-Farnesyl diphosphate; (R)-5-Phosphomevalonate; (2E,6E)-Farnesol; (R)-5-Diphosphomevalonate; all-trans-Hexaprenyl diphosphate; cis-1,4-Polyisoprene; 2-trans,6-trans-Farnesal; all-trans-Nonaprenyl diphosphate; all-trans-Octaprenyl diphosphate; all-trans-Heptaprenyl diphosphate; all-trans-Pentaprenyl diphosphate; Protein C-terminal S-farnesyl-L-cysteine; di-trans,poly-cis-Undecaprenyl diphosphate; Protein C-terminal S-farnesyl-L-cysteine methyl ester; Phytyl diphosphate; ditrans,polycis-Polyprenyl diphosphate; Polyprenol; 2-C-Methyl-D-erythritol 4-phosphate; 4-(Cytidine 5'-diphospho)-2-C-methyl-D-erythritol; 2-Phospho-4-(cytidine 5'-diphospho)-2-C-methyl-D-erythritol; 1-Deoxy-D-xylulose 5-phosphate; 2-C-Methyl-D-erythritol 2,4-cyclodiphosphate; 1-Hydroxy-2-methyl-2-butenyl 4-diphosphate; Isoprene; 2-cis,6-trans-Farnesyl diphosphate; all-trans-Decaprenyl diphosphate; trans,octacis-Decaprenyl diphosphate; Farnesylcysteine; 2-cis,6-cis-Farnesyl diphosphate; tritrans,heptacis-Undecaprenyl diphosphate; trans,polycis-Polyprenyl diphosphate; S-Farnesyl protein; trans,trans-Farnesyl phosphate; Isopentenyl phosphate; (R)-Mevalonate 3-phosphate; (R)-Mevalonate 3,5-bisphosphate; trans-Anhydromevalonate 5-phosphate

Modules complete in this genome
  C10-C20 isoprenoid biosynthesis, bacteria (M00364)
  C10-C20 isoprenoid biosynthesis, plants (M00366)
  C5 isoprenoid biosynthesis, mevalonate pathway (M00095)
  C5 isoprenoid biosynthesis, non-mevalonate pathway (M00096)

Related pathways
  Glycolysis / Gluconeogenesis; Steroid biosynthesis; Ubiquinone and other terpenoid-quinone biosynthesis; Cysteine and methionine metabolism; N-Glycan biosynthesis; Monoterpenoid biosynthesis; Diterpenoid biosynthesis; Carotenoid biosynthesis; Zeatin biosynthesis; Sesquiterpenoid and triterpenoid biosynthesis
